# Hippo signaling pathway - Galeopterus variegatus (Sunda flying lemur)
KEGG pathway gvr04390
Organism: Galeopterus variegatus (Sunda flying lemur) (Eukaryotes > Animals > Mammals > Dermoptera)
Projected from a reference pathway through KEGG orthologs, so not all of it need apply to this organism.
Class: Environmental Information Processing > Signal transduction

Interactions and regulation (reference wiring, genes placed by orthology)
Key: -> activation, -| inhibition, => induced expression, =| repressed expression, --- binding, -+- dissociation, ..> indirect effect, -/- lost interaction, ... state change.
CRB1/CRB2 --- CRB1/CRB2
CDH1 --- CDH1
PARD3 --- PARD6B group (PARD6B, PARD6A, PARD6G, 103586292 [PARD6])
PARD6B group --- PRKCI/103610061 [PRKCZ]
PATJ --- PALS1
PALS1 --- AMOT
AMOT --- YAP1/WWTR1
AJUBA/WTIP/LIMD1 -| SAV1/103582510 [SAV1]; LATS2/LATS1
LATS2/LATS1 -| YAP1/WWTR1 (phosphorylation)
the complex of LLGL2/LLGL1 + SCRIB + DLG3 group (DLG3, DLG4, DLG5, 103601545 [DLG1]) -| YAP1/WWTR1 (indirect effect)
the complex of WWC1 + NF2 + FRMD1/FRMD6 -> STK3/103603673 [STK3] (indirect effect)
STK3/103603673 [STK3] -> LATS2/LATS1; MOB1A/103599369 [MOB1] (phosphorylation)
FBXW11/BTRC -| YAP1/WWTR1
CSNK1D/CSNK1E -| YAP1/WWTR1
the complex of YAP1/WWTR1 + TP73 => BBC3
the complex of YAP1/WWTR1 + TEAD1 group (TEAD1, TEAD2, TEAD3, 103610372 [TEAD]) => CCN2; GLI2
TGFB2 group (TGFB2, TGFB3, 103599185 [TGFB1], 103599191 [TGFB1]) -> TGFBR1/TGFBR2
TGFBR1/TGFBR2 -> SMAD2/SMAD3 (phosphorylation)
SMAD2/SMAD3 -> BMPR1A/BMPR1B/BMPR2; SMAD1 (phosphorylation)
SMAD2/SMAD3 --- SMAD4
BMPR1A/BMPR1B/BMPR2 -> SMAD1 (phosphorylation)
SMAD1 --- SMAD4
YAP1 -| TGFBR1/TGFBR2; SMAD2/SMAD3
RASSF6 -| STK3/103603673 [STK3]
RASSF1 -> STK3/103603673 [STK3]
PPP2CA group (PPP2CA, PPP2CB, PPP2R1A, PPP2R1B, PPP2R2A, PPP2R2C, 103587579 [PPP2R2], 103594915 [PPP2R2], 103598404 [PPP2R2]) -| STK3/103603673 [STK3] (dephosphorylation)
PPP2CA group -> YAP1/WWTR1 (dephosphorylation)
the complex of PPP1CB group (PPP1CB, PPP1CA, PPP1CC, 103582032 [PPP1C], 103607967 [PPP1C]) + TP53BP2 -> YAP1/WWTR1 (dephosphorylation)
YAP1/WWTR1 => AREG; BIRC5; AFP; ITGB2; FGF1
the complex of SMAD4 + YAP1/WWTR1 + SMAD2/SMAD3 => SERPINE1; CCN2
BMP2 group (BMP2, BMP4, BMP5, BMP6, BMP7, BMP8A, GDF5, GDF6, AMH) -> BMPR1A/BMPR1B/BMPR2
WNT1 group (WNT1, WNT2B, WNT2, WNT3, WNT5B, WNT5A, WNT6, WNT7A, WNT7B, WNT8B, WNT8A, WNT9B, WNT9A, WNT10B, WNT10A, WNT11, WNT16, 103605695 [WNT3], 103598980 [WNT4], 103607489 [WNT9]) -> FZD1 group (FZD1, FZD7, FZD2, FZD3, FZD4, FZD5, FZD6, FZD9, FZD10)
FZD1 group -> DVL2/DVL3/DVL1
the complex of CSNK1D/CSNK1E + DVL2/DVL3/DVL1 -| GSK3B
GSK3B -| the complex of CTNNB1 + APC/APC2 + AXIN1/AXIN2 (phosphorylation)
the complex of WWTR1 + YWHAZ group (YWHAZ, YWHAQ, YWHAB, YWHAE, YWHAH, YWHAG, 103589630 [YWHAB_Q_Z]) -| CSNK1D/CSNK1E
CTNNB1 -> TCF7 group (TCF7, TCF7L1, TCF7L2, LEF1)
the complex of SMAD1 + SMAD4 + YAP1 => ID1; ID2
the complex of TCF7 group + TEAD1 group + YAP1 => AXIN1/AXIN2; NKD1; MYC; CCND1/CCND2/CCND3; SOX2; SNAI2; BIRC2/BIRC3/BIRC5
ACTG1/103593038 [ACTB_G1] -> STK3/103603673 [STK3] (indirect effect)
CTNNA2/CTNNA1 -> YWHAZ group
YWHAZ group --- YAP1/WWTR1

Genes
WNT2B (103593776): protein Wnt-2b [K00182]
WNT2 (103597215): protein Wnt-2 [K00182]
WNT3 (103597574): proto-oncogene Wnt-3 [K00312]
103605695: wingless-type MMTV integration site family, member 3 [K00312]
103598980: wingless-type MMTV integration site family, member 4 [K00408]
WNT5B (103590234): protein Wnt-5b [K00444]
WNT5A (103597246): protein Wnt-5a isoform X1 [K00444]
WNT6 (103600246): protein Wnt-6 isoform X1 [K00445]
WNT7A (103590674): protein Wnt-7a [K00572]
WNT7B (103609951): protein Wnt-7b [K00572]
WNT8B (103588804): protein Wnt-8b [K00714]
WNT8A (103605402): protein Wnt-8a [K00714]
WNT9B (103597576): protein Wnt-9b [K01064]
WNT9A (103605697): protein Wnt-9a [K01064]
103607489: wingless-type MMTV integration site family, member 9 [K01064]
WNT10B (103588855): protein Wnt-10b [K01357]
WNT10A (103600247): protein Wnt-10a [K01357]
WNT11 (103590450): protein Wnt-11 [K01384]
WNT16 (103605007): protein Wnt-16 isoform X1 [K01558]
APC (103586841): adenomatous polyposis coli protein isoform X1 [K02085]
APC2 (103608971): adenomatous polyposis coli protein 2 [K02085]
CTNNB1 (103600945): catenin beta-1 isoform X1 [K02105]
AXIN1 (103604797): axin-1 isoform X1 [K02157]
FZD2 (103595017): frizzled-2 [K02235]
FZD3 (103604077): frizzled-3 [K02329]
DVL2 (103591440): segment polarity protein dishevelled homolog DVL-2 [K02353]
DVL3 (103593898): segment polarity protein dishevelled homolog DVL-3 isoform X1 [K02353]
DVL1 (103594862): segment polarity protein dishevelled homolog DVL-1 [K02353]
FZD4 (103590315): frizzled-4 [K02354]
FZD5 (103586698): frizzled-5 [K02375]
FZD6 (103594788): frizzled-6 [K02376]
FZD1 (103596055): frizzled-1 [K02432]
FZD7 (103597620): LOW QUALITY PROTEIN: frizzled-7 [K02432]
TCF7 (103592399): transcription factor 7 isoform X1 [K02620]
FZD9 (103596654): frizzled-9 [K02842]
FZD10 (103596735): frizzled-10 [K02842]
GSK3B (103595392): glycogen synthase kinase-3 beta isoform X1 [K03083; EC 2.7.11.26]
WNT1 (103588854): proto-oncogene Wnt-1 [K03209]
NKD1 (103594950): protein naked cuticle homolog 1 [K03213]
FBXW11 (103590184): F-box/WD repeat-containing protein 11 isoform X1 [K03362]
BTRC (103598080): F-box/WD repeat-containing protein 1A isoform X1 [K03362]
PPP2R1A (103592045): serine/threonine-protein phosphatase 2A 65 kDa regulatory subunit A alpha isoform [K03456]
PPP2R1B (103594406): serine/threonine-protein phosphatase 2A 65 kDa regulatory subunit A beta isoform isoform X1 [K03456]
SERPINE1 (103604901): plasminogen activator inhibitor 1 isoform X1 [K03982]
PARD3 (103587257): partitioning defective 3 homolog isoform X1 [K04237]
103587579: serine/threonine-protein phosphatase 2A 55 kDa regulatory subunit B beta isoform-like [K04354]
PPP2R2A (103592750): serine/threonine-protein phosphatase 2A 55 kDa regulatory subunit B alpha isoform [K04354]
103594915: LOW QUALITY PROTEIN: serine/threonine-protein phosphatase 2A 55 kDa regulatory subunit B beta isoform-like [K04354]
PPP2R2C (103596789): protein phosphatase 2, regulatory subunit B, gamma [K04354]
103598404: LOW QUALITY PROTEIN: serine/threonine-protein phosphatase 2A 55 kDa regulatory subunit B delta isoform-like [K04354]
MYC (103587820): myc proto-oncogene protein [K04377]
PPP2CA (103592396): serine/threonine-protein phosphatase 2A catalytic subunit alpha isoform [K04382; EC 3.1.3.16]
PPP2CB (103606724): serine/threonine-protein phosphatase 2A catalytic subunit beta isoform [K04382; EC 3.1.3.16]
AXIN2 (103597471): axin-2 isoform X1 [K04385]
TGFBR2 (103591905): TGF-beta receptor type-2 isoform X1 [K04388; EC 2.7.11.30]
STK3 (103593030): serine/threonine-protein kinase 3 [K04412]
103603673: serine/threonine-protein kinase 3-like [K04412]
TCF7L1 (103585949): transcription factor 7-like 1 isoform X1 [K04490]
TCF7L2 (103589124): transcription factor 7-like 2 isoform X1 [K04491]
LEF1 (103593743): lymphoid enhancer-binding factor 1 isoform X1 [K04492]
SMAD2 (103595293): mothers against decapentaplegic homolog 2 [K04500]
SMAD4 (103600109): mothers against decapentaplegic homolog 4 isoform X1 [K04501]
CCND1 (103607082): G1/S-specific cyclin-D1 [K04503]
BMP4 (103588444): bone morphogenetic protein 4 [K04662]
BMP5 (103592510): bone morphogenetic protein 5 isoform X1 [K04663]
GDF5 (103589150): growth/differentiation factor 5 [K04664]
AMH (103601168): muellerian-inhibiting factor [K04665]
BMPR2 (103592116): bone morphogenetic protein receptor type-2 [K04671; EC 2.7.11.30]
BMPR1A (103588593): bone morphogenetic protein receptor type-1A [K04673; EC 2.7.11.30]
TGFBR1 (103587310): TGF-beta receptor type-1 [K04674; EC 2.7.11.30]
SMAD1 (103595264): mothers against decapentaplegic homolog 1 isoform X1 [K04676]
ID1 (103602994): DNA-binding protein inhibitor ID-1 [K04680]
CDH1 (103585943): cadherin-1 [K05689]
CTNNA2 (103592403): catenin alpha-2 [K05691]
CTNNA1 (103602369): catenin alpha-1 isoform X1 [K05691]
ACTG1 (103587384): actin, cytoplasmic 2 [K05692]
103593038: actin, cytoplasmic 1 [K05692]
SNAI2 (103591362): zinc finger protein SNAI2 [K05706]
PRKCI (103593201): protein kinase C iota type [K06069; EC 2.7.11.13]
PALS1 (103593354): MAGUK p55 subfamily member 5 [K06091]
PATJ (103600582): InaD-like protein [K06092]
PARD6B (103585053): partitioning defective 6 homolog beta [K06093]
103586292: partitioning defective 6 homolog alpha [K06093]
PARD6A (103586311): partitioning defective 6 homolog alpha [K06093]
PARD6G (103610248): partitioning defective 6 homolog gamma [K06093]
LLGL2 (103585177): lethal(2) giant larvae protein [K06094]
LLGL1 (103585302): lethal(2) giant larvae protein [K06094]
103582032: LOW QUALITY PROTEIN: serine/threonine-protein phosphatase PP1-beta catalytic subunit-like [K06269; EC 3.1.3.16]
PPP1CB (103585436): serine/threonine-protein phosphatase PP1-beta catalytic subunit [K06269; EC 3.1.3.16]
PPP1CA (103589995): LOW QUALITY PROTEIN: serine/threonine-protein phosphatase PP1-alpha catalytic subunit [K06269; EC 3.1.3.16]
PPP1CC (103598453): serine/threonine-protein phosphatase PP1-gamma catalytic subunit isoform X1 [K06269; EC 3.1.3.16]
103607967: LOW QUALITY PROTEIN: serine/threonine-protein phosphatase PP1-beta catalytic subunit-like [K06269; EC 3.1.3.16]
ITGB2 (103599334): integrin beta-2 [K06464]
YWHAE (103608509): 14-3-3 protein epsilon [K06630]
MOB1A (103596282): MOB kinase activator 1 [K06685]
103599369: MOB kinase activator 1 [K06685]
CCN2 (103602376): connective tissue growth factor (insulin-like growth factor-binding protein 8) [K06827]
BIRC5 (103595967): baculoviral IAP repeat-containing protein 5 isoform X1 [K08731]
LATS2 (103591252): serine/threonine-protein kinase LATS2 [K08791; EC 2.7.11.1]
LATS1 (103602982): serine/threonine-protein kinase LATS1 [K08791; EC 2.7.11.1]
CSNK1D (103593315): casein kinase I isoform delta isoform X1 [K08959; EC 2.7.11.1]
CSNK1E (103585809): casein kinase I isoform epsilon isoform X1 [K08960; EC 2.7.11.1]
TEAD1 (103591688): transcriptional enhancer factor [K09448]
TEAD2 (103592615): transcriptional enhancer factor [K09448]
TEAD3 (103601295): transcriptional enhancer factor [K09448]
103610372: transcriptional enhancer factor [K09448]
AREG (103590266): amphiregulin [K09782]
RASSF1 (103593703): ras association domain-containing protein 1 isoform X1 [K09850]
RASSF6 (103591381): Ras association domain-containing protein 6 [K09854]
BBC3 (103599629): bcl-2-binding component 3 [K10132]
TP73 (103591979): tumor protein p73 [K10148]
CCND2 (103603964): G1/S-specific cyclin-D2 [K10151]
CCND3 (103587459): G1/S-specific cyclin-D3 isoform X1 [K10152]
DLG4 (103591442): disks large homolog 4 isoform X1 [K11828]
103601545: disks large homolog 1-like [K12076]
103599185: transforming growth factor beta-1 [K13375]
103599191: transforming growth factor beta-1 [K13375]
TGFB2 (103604625): transforming growth factor beta-2 isoform X1 [K13376]
TGFB3 (103585960): transforming growth factor beta-3 [K13377]
BMPR1B (103589384): bone morphogenetic protein receptor type-1B isoform X1 [K13578; EC 2.7.11.30]
BIRC2 (103596078): baculoviral IAP repeat-containing protein 2 [K16060]
BIRC3 (103596079): baculoviral IAP repeat-containing protein 3 [K16060]
AFP (103591383): alpha-fetoprotein [K16144]
SCRIB (103589656): protein scribble [K16175]
YWHAZ (103587665): 14-3-3 protein zeta/delta [K16197]
103589630: 14-3-3 protein zeta/delta-like [K16197]
YWHAQ (103604112): 14-3-3 protein theta [K16197]
YWHAB (103604426): 14-3-3 protein beta/alpha [K16197]
YWHAH (103585451): 14-3-3 protein eta isoform X1 [K16198]
YWHAG (103610391): 14-3-3 protein gamma [K16198]
BMP6 (103605703): bone morphogenetic protein 6 [K16620]
BMP7 (103603405): bone morphogenetic protein 7 [K16621]
BMP8A (103584998): bone morphogenetic protein 8A isoform X1 [K16622]
CRB1 (103581196): protein crumbs [K16681]
CRB2 (103586970): protein crumbs [K16681]
AJUBA (103585562): LIM domain-containing protein ajuba isoform X1 [K16682]
WTIP (103592109): Wilms tumor protein 1-interacting protein [K16682]
LIMD1 (103606590): LIM domain-containing protein 1 [K16682]
NF2 (103592713): merlin [K16684]
WWC1 (103590209): protein KIBRA [K16685]
103582510: scaffold protein salvador [K16686]
SAV1 (103589428): scaffold protein salvador [K16686]
YAP1 (103586683): transcriptional coactivator YAP1 [K16687]
SOX2 (103595205): transcription factor SOX-2 [K16796]
GLI2 (103592188): zinc finger protein GLI2 [K16798]
AMOT (103593309): angiomotin [K16819]
WWTR1 (103599155): WW domain-containing transcription regulator protein 1 [K16820]
FRMD1 (103609890): FERM domain-containing protein 1 [K16821]
FRMD6 (103585444): FERM domain-containing protein 6 [K16822]
TP53BP2 (103607536): apoptosis-stimulating of p53 protein 2 [K16823]
ID2 (103609194): DNA-binding protein inhibitor ID-2 [K17693]
FGF1 (103590682): fibroblast growth factor 1 isoform X1 [K18496]
103610061: protein kinase C zeta type [K18952; EC 2.7.11.13]
GDF6 (103586991): growth/differentiation factor 6 [K20012]
DLG3 (103596962): disks large homolog 3 isoform X1 [K21098]
BMP2 (103609832): bone morphogenetic protein 2 [K21283]
SMAD3 (103590291): mothers against decapentaplegic homolog 3 isoform X1 [K23605]
DLG5 (103606118): discs large protein 5 [K24050]
